# Starch and sucrose metabolism - Megasphaera hexanoica
KEGG pathway mhw00500
Organism: Megasphaera hexanoica (Prokaryotes > Bacteria > other Bacillota > Megasphaera)
Projected from a reference pathway through KEGG orthologs, so not all of it need apply to this organism.
Class: Metabolism > Carbohydrate metabolism

Glycogen biosynthesis, glucose-1P => glycogen/starch (module M00854, complete in this genome)
Step 1: D-Glucose 1-phosphate => UDP-glucose. UTP + D-Glucose 1-phosphate <=> Diphosphate + UDP-glucose (R00289, EC 2.7.7.9). Catalysed by UTP--glucose-1-phosphate uridylyltransferase: ACT01_08965, ACT01_05260.
Step 2: UDP-glucose => Amylose. Reaction R00292. No gene is listed for this step.
Step 3: From the substrate of step 1: D-Glucose 1-phosphate => ADP-glucose. ATP + D-Glucose 1-phosphate <=> Diphosphate + ADP-glucose (R00948, EC 2.7.7.27). Catalysed by glucose-1-phosphate adenylyltransferase: glgC (ACT01_08110), ACT01_08115.
Step 4: ADP-glucose => Amylose. ADP-glucose + Amylose <=> ADP + Amylose (R02421, EC 2.4.1.21). Catalysed by starch synthase: ACT01_08130.
Step 5: Amylose <=> Starch (R02110, EC 2.4.1.18). Catalysed by 1,4-alpha-glucan branching enzyme: ACT01_08125.

Glycogen degradation, glycogen => glucose-6P (module M00855, partly present)
Step 1: Starch => D-Glucose 1-phosphate. Starch + Orthophosphate <=> Amylose + D-Glucose 1-phosphate (R02111, EC 2.4.1.1). Catalysed by glycogen phosphorylase: ACT01_08120.
Step 2: D-Glucose 1-phosphate <=> D-Glucose 6-phosphate (R08639, EC 5.4.2.2). Catalysed by phosphoglucomutase: ACT01_09825.

Further reactions
D-Glucose => D-Glucose 6-phosphate. ATP + D-Glucose <=> ADP + D-Glucose 6-phosphate (R00299, EC 2.7.1.1). Catalysed by hexokinase: ACT01_12975.
D-Glucose 6-phosphate <=> D-Fructose 6-phosphate (R00771, EC 5.3.1.9). Catalysed by glucose-6-phosphate isomerase: ACT01_03800.
D-Fructose => D-Fructose 6-phosphate. ATP + D-Fructose <=> ADP + D-Fructose 6-phosphate (R00760, EC 2.7.1.1). Catalysed by hexokinase: ACT01_12975.
Sucrose => Sucrose 6-phosphate. Sucrose + Protein N(pi)-phospho-L-histidine <=> Sucrose 6-phosphate + Protein histidine (R00811, EC 2.7.1.211). Catalysed by sucrose PTS system EIIBCA or EIIBC component: ACT01_03475.

Modules complete in this genome
Glycogen biosynthesis, glucose-1P => glycogen/starch (M00854)
